One subsystem of EMBL GEMs Salibacterium halotolerans S7, a genome-scale metabolic model of Salibacterium halotolerans S7: 39 reactions and 10 genes.
The model file names no subsystems; reactions are grouped by the subsystem or pathway that their identifiers have in BiGG, VMH, KEGG or MetaCyc, so a group may be only a fragment of its pathway.

reaction | equation | compartment | EC | gene rule | PMID
2-acyl-glycerophospho-ethanolamine acyltransferase (n-C14:1) | 2-Acyl-sn-glycero-3-phosphoethanolamine (n-C14:1) + ATP + Tetradecenoate (n-C14:1) -> AMP + Phosphatidylethanolamine (ditetradec-7-enoyl, n-C14:1) + Diphosphate | cytosol | - | - | -
2-acyl-glycerophospho-ethanolamine acyltransferase (n-C16:0) | 2-Acyl-sn-glycero-3-phosphoethanolamine (n-C16:0) + ATP + Hexadecanoate (n-C16:0) -> AMP + Phosphatidylethanolamine (dihexadecanoyl, n-C16:0) + Diphosphate | cytosol | 2.3.1.40 | - | -
2-acyl-glycerophospho-ethanolamine acyltransferase (n-C18:1) | 2-Acyl-sn-glycero-3-phosphoethanolamine (n-C18:1) + ATP + Octadecenoate (n-C18:1) -> AMP + Phosphatidylethanolamine (dioctadec-11-enoyl, n-C18:1) + Diphosphate | cytosol | - | - | -
Aldose reductase (acetol) | Acetol + H+ + Nicotinamide adenine dinucleotide - reduced -> (R)-Propane-1,2-diol + Nicotinamide adenine dinucleotide | cytosol | - | WP_093338028.1 | -
Glycerophosphodiester phosphodiesterase (Glycerophosphoglycerol) | Glycerophosphoglycerol + H2O -> Glycerol + Glycerol 3-phosphate + H+ | cytosol | 3.1.4.46 | WP_093336296.1 or WP_093337542.1 | -
Glycerol-3-phosphate acyltransferase (C14:0) | Glycerol 3-phosphate + Myristoyl-ACP (n-C14:0ACP) -> 1-tetradecanoyl-sn-glycerol 3-phosphate + Acyl carrier protein | cytosol | 2.3.1.15 | WP_093335000.1 | -
1-tetradecanoyl-sn-glycerol 3-phosphate O-acyltransferase (n-C14:0) | 1-tetradecanoyl-sn-glycerol 3-phosphate + Myristoyl-ACP (n-C14:0ACP) -> Acyl carrier protein + 1,2-ditetradecanoyl-sn-glycerol 3-phosphate | cytosol | 2.3.1.51 | - | -
Glycerol-3-phosphate acyltransferase (C16:0) | Glycerol 3-phosphate + Palmitoyl-ACP (n-C16:0ACP) -> 1-hexadecanoyl-sn-glycerol 3-phosphate + Acyl carrier protein | cytosol | 2.3.1.15 | WP_093335000.1 or WP_093335944.1 | -
1-hexadecanoyl-sn-glycerol 3-phosphate O-acyltransferase (n-C16:0) | 1-hexadecanoyl-sn-glycerol 3-phosphate + Palmitoyl-ACP (n-C16:0ACP) -> Acyl carrier protein + 1,2-dihexadecanoyl-sn-glycerol 3-phosphate | cytosol | 2.3.1.51 | WP_093335937.1 | -
Glycerol-3-phosphate acyltransferase (C16:1) | Glycerol 3-phosphate + Cis-hexadec-9-enoyl-[acyl-carrier protein] (n-C16:1) -> 1-hexadec-9-enoyl-sn-glycerol 3-phosphate + Acyl carrier protein | cytosol | 2.3.1.15 | WP_093335000.1 or WP_093335944.1 | -
1-hexadec-7-enoyl-sn-glycerol 3-phosphate O-acyltransferase (n-C16:1) | 1-hexadec-9-enoyl-sn-glycerol 3-phosphate + Cis-hexadec-9-enoyl-[acyl-carrier protein] (n-C16:1) -> Acyl carrier protein + 1,2-dihexadec-9-enoyl-sn-glycerol 3-phosphate | cytosol | 2.3.1.51 | WP_093335937.1 | -
Glycerol-3-phosphate acyltransferase (C18:0) | Glycerol 3-phosphate + Octadecanoyl-ACP (n-C18:0ACP) -> 1-octadecanoyl-sn-glycerol 3-phosphate + Acyl carrier protein | cytosol | 2.3.1.15 | WP_093335000.1 or WP_093335944.1 | -
1-octadecanoyl-sn-glycerol 3-phosphate O-acyltransferase (n-C18:0) | 1-octadecanoyl-sn-glycerol 3-phosphate + Octadecanoyl-ACP (n-C18:0ACP) -> Acyl carrier protein + 1,2-dioctadecanoyl-sn-glycerol 3-phosphate | cytosol | 2.3.1.51 | WP_093335937.1 | -
CDP-diacylglycerol synthetase (n-C18:0) | CTP + H+ + 1,2-dioctadecanoyl-sn-glycerol 3-phosphate -> CDP-1,2-dioctadecanoylglycerol + Diphosphate | cytosol | 2.7.7.41 | WP_093338209.1 | -
Phosphatidylserine syntase (n-C18:0) | CDP-1,2-dioctadecanoylglycerol + L-Serine -> CMP + H+ + Phosphatidylserine (dioctadecanoyl, n-C18:0) | cytosol | 2.7.8.8 | - | -
Phosphatidylserine decarboxylase (n-C18:0) | H+ + Phosphatidylserine (dioctadecanoyl, n-C18:0) -> CO2 + Phosphatidylethanolamine (dioctadecanoyl, n-C18:0) | cytosol | 4.1.1.65 | - | -
Glycerol-3-phosphate acyltransferase (C18:1) | Glycerol 3-phosphate + Cis-octadec-11-enoyl-[acyl-carrier protein] (n-C18:1) -> 1-octadec-11-enoyl-sn-glycerol 3-phosphate + Acyl carrier protein | cytosol | 2.3.1.15 | WP_093335000.1 or WP_093335944.1 | -
1-octadec-7-enoyl-sn-glycerol 3-phosphate O-acyltransferase (n-C18:1) | 1-octadec-11-enoyl-sn-glycerol 3-phosphate + Cis-octadec-11-enoyl-[acyl-carrier protein] (n-C18:1) -> Acyl carrier protein + 1,2-dioctadec-11-enoyl-sn-glycerol 3-phosphate | cytosol | 2.3.1.51 | WP_093335937.1 | -
Glycerol-3-phosphate dehydrogenase (NAD) | Glycerol 3-phosphate + Nicotinamide adenine dinucleotide <-> Dihydroxyacetone phosphate + H+ + Nicotinamide adenine dinucleotide - reduced | cytosol | 1.1.1.94 | WP_093335946.1 | -
Glycerol 3 phosphate dehydrogenase  menaquinone 7 | Glycerol 3-phosphate + Menaquinone 7 -> Dihydroxyacetone phosphate + Menaquinol 7 | cytosol | - | WP_093338932.1 | -
Lysophospholipase L2 (2-acylglycerophosphotidate, n-C14:0) | 2-tetradecanoyl-sn-glycerol 3-phosphate + H2O -> Glycerol 3-phosphate + 2 H+ + Tetradecanoate (n-C14:0) | cytosol | 3.1.1.5 | - | -
2-acyl-glycerophospho-ethanolamine acyltransferase (n-C14:0) | 2-Acyl-sn-glycero-3-phosphoethanolamine (n-C14:0) + ATP + Tetradecanoate (n-C14:0) -> AMP + Phosphatidylethanolamine (ditetradecanoyl, n-C14:0) + Diphosphate | cytosol | - | - | -
Lysophospholipase L2 (2-acylglycerophosphotidate, n-C16:1) | 2-hexadec-9-enoyl-sn-glycerol 3-phosphate + H2O -> Glycerol 3-phosphate + 2 H+ + Hexadecenoate (n-C16:1) | cytosol | - | - | -
2-acyl-glycerophospho-ethanolamine acyltransferase (n-C16:1) | 2-Acyl-sn-glycero-3-phosphoethanolamine (n-C16:1) + ATP + Hexadecenoate (n-C16:1) -> AMP + Phosphatidylethanolamine (dihexadec-9enoyl, n-C16:1) + Diphosphate | cytosol | - | - | -
Lysophospholipase L2 (2-acylglycerophosphoethanolamine, n-C18:0) | 2-Acyl-sn-glycero-3-phosphoethanolamine (n-C18:0) + H2O -> Sn-Glycero-3-phosphoethanolamine + H+ + Octadecanoate (n-C18:0) | cytosol | 3.1.1.5 | WP_093336423.1 | -
Glycerophosphodiester phosphodiesterase (Glycerophosphoethanolamine) | Sn-Glycero-3-phosphoethanolamine + H2O -> Ethanolamine + Glycerol 3-phosphate + H+ | cytosol | 3.1.4.46 | WP_093336296.1 or WP_093337542.1 | -
2-acyl-glycerophospho-ethanolamine acyltransferase (n-C18:0) | 2-Acyl-sn-glycero-3-phosphoethanolamine (n-C18:0) + ATP + Octadecanoate (n-C18:0) -> AMP + Phosphatidylethanolamine (dioctadecanoyl, n-C18:0) + Diphosphate | cytosol | 2.3.1.40 | - | -
Phospholipase A1 (phosphatidate, n-C14:0) (periplasm) | H2O + 1,2-ditetradecanoyl-sn-glycerol 3-phosphate -> 2-tetradecanoyl-sn-glycerol 3-phosphate + Tetradecanoate (n-C14:0) | periplasm | 3.1.1.32 | - | -
Phospholipase A1 (phosphatidate, n-C16:1) (periplasm) | H2O + 1,2-dihexadec-9-enoyl-sn-glycerol 3-phosphate -> 2-hexadec-9-enoyl-sn-glycerol 3-phosphate + Hexadecenoate (n-C16:1) | periplasm | - | - | -
Phospholipase A1 (phosphatidylethanolamine, n-C14:0) (periplasm) | H2O + Phosphatidylethanolamine (ditetradecanoyl, n-C14:0) -> 2-Acyl-sn-glycero-3-phosphoethanolamine (n-C14:0) + H+ + Tetradecanoate (n-C14:0) | periplasm | - | - | -
Phospholipase A1 (phosphatidylethanolamine, n-C14:1) (periplasm) | H2O + Phosphatidylethanolamine (ditetradec-7-enoyl, n-C14:1) -> 2-Acyl-sn-glycero-3-phosphoethanolamine (n-C14:1) + H+ + Tetradecenoate (n-C14:1) | periplasm | - | - | -
Phospholipase A1 (phosphatidylethanolamine, n-C16:0) (periplasm) | H2O + Phosphatidylethanolamine (dihexadecanoyl, n-C16:0) -> 2-Acyl-sn-glycero-3-phosphoethanolamine (n-C16:0) + H+ + Hexadecanoate (n-C16:0) | periplasm | 3.1.1.32 | - | -
Phospholipase A1 (phosphatidylethanolamine, n-C16:1) (periplasm) | H2O + Phosphatidylethanolamine (dihexadec-9enoyl, n-C16:1) -> 2-Acyl-sn-glycero-3-phosphoethanolamine (n-C16:1) + H+ + Hexadecenoate (n-C16:1) | periplasm | - | - | -
Phospholipase A1 (phosphatidylethanolamine, n-C18:0) (periplasm) | H2O + Phosphatidylethanolamine (dioctadecanoyl, n-C18:0) -> 2-Acyl-sn-glycero-3-phosphoethanolamine (n-C18:0) + H+ + Octadecanoate (n-C18:0) | periplasm | 3.1.1.32 | - | -
Phospholipase A1 (phosphatidylethanolamine, n-C18:1) (periplasm) | H2O + Phosphatidylethanolamine (dioctadec-11-enoyl, n-C18:1) -> 2-Acyl-sn-glycero-3-phosphoethanolamine (n-C18:1) + H+ + Octadecenoate (n-C18:1) | periplasm | - | - | -
Phospholipase A2 (phosphatidate, n-C16:0) (periplasm) | H2O + 1,2-dihexadecanoyl-sn-glycerol 3-phosphate -> 1-hexadecanoyl-sn-glycerol 3-phosphate + H+ + Hexadecanoate (n-C16:0) | periplasm | 3.1.1.4 | - | -
Lysophospholipase L1 (2-acylglycerophosphotidate, n-C16:0) (periplasm) | 1-hexadecanoyl-sn-glycerol 3-phosphate + H2O -> Glycerol 3-phosphate + H+ + Hexadecanoate (n-C16:0) | periplasm | 3.1.1.5 | - | -
Phospholipase A2 (phosphatidate, n-C18:1) (periplasm) | H2O + 1,2-dioctadec-11-enoyl-sn-glycerol 3-phosphate -> 1-octadec-11-enoyl-sn-glycerol 3-phosphate + H+ + Octadecenoate (n-C18:1) | periplasm | - | - | -
Lysophospholipase L1 (2-acylglycerophosphotidate, n-C18:1) (periplasm) | 1-octadec-11-enoyl-sn-glycerol 3-phosphate + H2O -> Glycerol 3-phosphate + H+ + Octadecenoate (n-C18:1) | periplasm | - | - | -

Genes: WP_093335937.1, WP_093338028.1, WP_093338209.1, WP_093335000.1, WP_093335944.1, WP_093335946.1, WP_093338932.1, WP_093336296.1, WP_093337542.1, WP_093336423.1

Subsystem: Glycerophospholipid metabolism